Methionine Metabolism in Mycoplasma cynos C142
Subsystem of EMBL GEMs Mycoplasma cynos C142, a genome-scale metabolic model of Mycoplasma cynos C142. It holds 9 reactions and 3 genes.
The model file names no subsystems; reactions are grouped by the subsystem or pathway that their identifiers have in BiGG, VMH, KEGG or MetaCyc, so a group may be only a fragment of its pathway.

- S-Adenosyl-L-homocysteine + H2O <=> Adenosine + L-Homocysteine in the cytosol. Adenosylhomocysteinase (EC 3.3.1.1), no gene assigned.
- L-Homocysteine + L-Serine => L-Cystathionine + H2O in the cytosol. Cystathionine beta synthase (EC 4.2.1.22), no gene assigned.
- L-Cystathionine + H2O => 2-Oxobutanoate + L-Cysteine + Ammonium in the cytosol. Cystathionine g lyase (EC 4.4.1.1), no gene assigned.
- L-Homoserine + Succinyl-CoA => CoA + O-Succinyl-L-homoserine in the cytosol. Homoserine O-succinyltransferase (EC 2.3.1.46), no gene assigned.
- ATP + H2O + L-Methionine => S-Adenosyl-L-methionine + Phosphate + Diphosphate in the cytosol. Methionine adenosyltransferase (EC 2.5.1.6), encoded by metK.
- Hydrogen peroxide + L-Methionine => H2O + L-Methionine Sulfoxide in the cytosol. Methionine oxidation (spontaneous), spontaneous (no gene).
- L-Methionine Sulfoxide + Reduced thioredoxin => H2O + L-Methionine + Oxidized thioredoxin in the cytosol. L-methionine-S-oxide reductase (EC 1.8.4.14), encoded by msrA or msrB.
- Hydrogen peroxide + L-Methionine => H2O + L-methionine-R-sulfoxide in the cytosol. Methionine oxidation 2 (spontaneous), spontaneous (no gene).
- L-methionine-R-sulfoxide + Reduced thioredoxin => H2O + L-Methionine + Oxidized thioredoxin in the cytosol. L-methionine-R-sulfoxide reductase (EC 1.8.4.14), encoded by msrB.